Organism: Lotus japonicus
Source: MapMan bin assignment (MapMan store resource 543)

Catalytic protein (2):
lotjagi4g1v0371900, lotjagi5g1v0140200

MapMan bin: Lipid metabolism > fatty acid metabolism > endoplasmic reticulum-localized fatty acid elongase (FAE) system > very long chain fatty acid elongation
Identifier: 5.1.6.2
Parent bin: Lipid metabolism > fatty acid metabolism > endoplasmic reticulum-localized fatty acid elongase (FAE) system
Child terms with annotated genes: Lipid metabolism > fatty acid metabolism > endoplasmic reticulum-localized fatty acid elongase (FAE) system > very long chain fatty acid elongation > catalytic protein (CER2) (2)
